Organism: Physcomitrium patens
Source: MapMan bin assignment (PLAZA 5.0)

Genes assigned to this bin (2):
- LOC112281115 (sodium/proton antiporter 1)
- LOC112289866 (sodium/proton antiporter 1)

MapMan bin: Solute transport > carrier-mediated transport > IT superfamily > proton:sodium cation antiporter (NHD)
Identifier: 24.2.7.3
Parent bin: Solute transport > carrier-mediated transport > IT superfamily
